# beta-Lactam resistance - Dyadobacter chenhuakuii
KEGG pathway dyc01501
Organism: Dyadobacter chenhuakuii (Prokaryotes > Bacteria > Bacteroidota > Dyadobacter)
The steps and any description are KEGG's general ones. This genome's genes are matched to them by orthology.
Class: Human Diseases > Drug resistance: antimicrobial

[Interactions and regulation (reference wiring, genes placed by orthology)]
* NFI80_23900 [nagZ] indirectly inhibits NFI80_09820 [blaI]/NFI80_18905 [blaI]/NFI80_20615 [blaI].
* NFI80_09820 [blaI]/NFI80_18905 [blaI]/NFI80_20615 [blaI] represses expression of bla.
* bla inhibits beta-Lactam antibiotics.
* beta-Lactam antibiotics inhibits NFI80_12120 [mrcA]/NFI80_13385 [mrcA], mrdA, NFI80_19275 [ftsI] and the complex of NFI80_00885 [acrB] group (NFI80_00885 [acrB], NFI80_02000 [acrB], NFI80_03690 [acrB], NFI80_06395 [acrB], NFI80_07625 [acrB], NFI80_11630 [acrB], NFI80_13980 [acrB], NFI80_14635 [acrB], NFI80_16640 [acrB], NFI80_21440 [acrB], NFI80_21690 [acrB], NFI80_24635 [acrB]) + NFI80_00890 [acrA] group (NFI80_00890 [acrA], NFI80_02005 [acrA], NFI80_03685 [acrA], NFI80_06390 [acrA], NFI80_07620 [acrA], NFI80_11625 [acrA], NFI80_13975 [acrA], NFI80_14640 [acrA], NFI80_16645 [acrA], NFI80_21435 [acrA], NFI80_24630 [acrA]) + NFI80_00895 [tolC] group (NFI80_00895 [tolC], NFI80_06385 [tolC], NFI80_09445 [tolC], NFI80_10930 [tolC], NFI80_11635 [tolC], NFI80_12725 [tolC], NFI80_14630 [tolC], NFI80_16650 [tolC], NFI80_20330 [tolC], NFI80_21695 [tolC], NFI80_23120 [tolC], NFI80_24625 [tolC], NFI80_01995 [oprM], NFI80_03695 [oprM], NFI80_07630 [oprM], NFI80_13985 [oprM]).
* beta-Lactam antibiotics activates NFI80_07260 [blaR1] group (NFI80_07260 [blaR1], NFI80_09815 [blaR1], NFI80_18900 [blaR1], NFI80_20610 [blaR1]).
* NFI80_07260 [blaR1] group inhibits NFI80_09820 [blaI]/NFI80_18905 [blaI]/NFI80_20615 [blaI].

[Genes]
* NFI80_23900: serine hydrolase [K01207; EC 3.2.1.52]
* NFI80_07260: M48 family metalloprotease [K02172]
* NFI80_09815: hypothetical protein [K02172]
* NFI80_18900: M48 family metalloprotease [K02172]
* NFI80_20610: M56 family metallopeptidase [K02172]
* NFI80_09820: BlaI/MecI/CopY family transcriptional regulator [K02171]
* NFI80_18905: BlaI/MecI/CopY family transcriptional regulator [K02171]
* NFI80_20615: BlaI/MecI/CopY family transcriptional regulator [K02171]
* bla (NFI80_24050): class A beta-lactamase, subclass A2 [K17836; EC 3.5.2.6]
* NFI80_00890: efflux RND transporter periplasmic adaptor subunit [K03585]
* NFI80_02005: efflux RND transporter periplasmic adaptor subunit [K03585]
* NFI80_03685: efflux RND transporter periplasmic adaptor subunit [K03585]
* NFI80_06390: efflux RND transporter periplasmic adaptor subunit [K03585]
* NFI80_07620: efflux RND transporter periplasmic adaptor subunit [K03585]
* NFI80_11625: efflux RND transporter periplasmic adaptor subunit [K03585]
* NFI80_13975: efflux RND transporter periplasmic adaptor subunit [K03585]
* NFI80_14640: efflux RND transporter periplasmic adaptor subunit [K03585]
* NFI80_16645: efflux RND transporter periplasmic adaptor subunit [K03585]
* NFI80_21435: efflux RND transporter periplasmic adaptor subunit [K03585]
* NFI80_24630: efflux RND transporter periplasmic adaptor subunit [K03585]
* NFI80_00885: multidrug efflux RND transporter permease subunit [K18138]
* NFI80_02000: efflux RND transporter permease subunit [K18138]
* NFI80_03690: efflux RND transporter permease subunit [K18138]
* NFI80_06395: efflux RND transporter permease subunit [K18138]
* NFI80_07625: efflux RND transporter permease subunit [K18138]
* NFI80_11630: efflux RND transporter permease subunit [K18138]
* NFI80_13980: efflux RND transporter permease subunit [K18138]
* NFI80_14635: efflux RND transporter permease subunit [K18138]
* NFI80_16640: efflux RND transporter permease subunit [K18138]
* NFI80_21440: efflux RND transporter permease subunit [K18138]
* NFI80_21690: efflux RND transporter permease subunit [K18138]
* NFI80_24635: efflux RND transporter permease subunit [K18138]
* NFI80_01995: efflux transporter outer membrane subunit [K18139]
* NFI80_03695: efflux transporter outer membrane subunit [K18139]
* NFI80_07630: TolC family protein [K18139]
* NFI80_13985: efflux transporter outer membrane subunit [K18139]
* NFI80_00895: TolC family protein [K12340]
* NFI80_06385: TolC family protein [K12340]
* NFI80_09445: TolC family protein [K12340]
* NFI80_10930: TolC family protein [K12340]
* NFI80_11635: TolC family protein [K12340]
* NFI80_12725: TolC family protein [K12340]
* NFI80_14630: TolC family protein [K12340]
* NFI80_16650: TolC family protein [K12340]
* NFI80_20330: TolC family protein [K12340]
* NFI80_21695: TolC family protein [K12340]
* NFI80_23120: TolC family protein [K12340]
* NFI80_24625: TolC family protein [K12340]
* NFI80_12120: transglycosylase domain-containing protein [K05366; EC 2.4.99.28, 3.4.16.4]
* NFI80_13385: transglycosylase domain-containing protein [K05366; EC 2.4.99.28, 3.4.16.4]
* mrdA (NFI80_09420): penicillin-binding protein 2 [K05515; EC 3.4.16.4]
* NFI80_19275: transpeptidase family protein [K03587; EC 3.4.16.4]
* bla (NFI80_11150): subclass B1 metallo-beta-lactamase [K17837; EC 3.5.2.6]

[Modules complete in this genome]
* beta-Lactam resistance, Bla system (M00627)
